Vesicle trafficking > exocytic trafficking > exocytosis regulation > Exocyst-associated SCD complex
Ananas comosus, MapMan bin assignment (PLAZA 5.0)

Identifier: 22.5.2.1
Parent bin: Vesicle trafficking > exocytic trafficking > exocytosis regulation
Child terms with annotated genes: Vesicle trafficking > exocytic trafficking > exocytosis regulation > Exocyst-associated SCD complex > component SCD1 (1); Vesicle trafficking > exocytic trafficking > exocytosis regulation > Exocyst-associated SCD complex > component SCD2 (4)

Vesicle trafficking > exocytic trafficking > exocytosis regulation > Exocyst-associated SCD complex > component SCD1 (1):
- Aco005873

Vesicle trafficking > exocytic trafficking > exocytosis regulation > Exocyst-associated SCD complex > component SCD2 (4):
Aco006674, Aco007293, Aco015077, Aco027227
